# Carbapenem biosynthesis - Malaciobacter pacificus
KEGG pathway apai00332
Organism: Malaciobacter pacificus (Prokaryotes > Bacteria > Campylobacterota > Malaciobacter)
Projected from a reference pathway through KEGG orthologs, so not all of it need apply to this organism.
Class: Metabolism > Biosynthesis of other secondary metabolites

Reactions
- L-Glutamate => L-Glutamyl 5-phosphate. ATP + L-Glutamate <=> ADP + L-Glutamyl 5-phosphate (R00239, EC 2.7.2.11). Catalysed by glutamate 5-kinase: proB (APAC_1893).
- L-Glutamyl 5-phosphate => L-Glutamate 5-semialdehyde. L-Glutamate 5-semialdehyde + Orthophosphate + NADP+ <=> L-Glutamyl 5-phosphate + NADPH + H+ (R03313, EC 1.2.1.41). Catalysed by glutamate-5-semialdehyde dehydrogenase: proA (APAC_1992).
